Target: Gm2a
Organism: Rattus norvegicus (translated from human by orthology)
Evidence: text mining, prediction, high-throughput screens or automatic expansion of pathway diagrams; not curated as such by hand
Identifier: A0A0G2K1K3

Text-mined or predicted regulation:
1. Transcription factors without a cited paper, each regulates transcription of Gm2a: A0A8I5ZMQ8, A6IHU9, E2f4, Egr1, Esr1, Ets1, Fos, Foxa1, Gata3, Hnf4a, Mitf, Tfap2c [PAZAR, DoRothEA confidence D]; A0A8I6AKC1, A6HIJ2, Arid2, Batf, Crem, Etv4, Grhl2, Nfyb [ReMap, DoRothEA confidence D]; Jun, Tfap2a [RegNetwork, TRED, DoRothEA confidence D]; Runx1 [HOCOMOCO, PAZAR, DoRothEA confidence C]; Spi1 [ENCODE-proximal, PAZAR, DoRothEA confidence D]